Multi-process regulation > circadian clock system > regulatory protein (TIC)
Beta vulgaris subsp. vulgaris, MapMan bin assignment (MapMan store resource 534)

Identifier: 27.1.7
Parent bin: Multi-process regulation > circadian clock system

Genes assigned to this bin (1):
- bv_009910_jcmg
